D-Glutamine and D-glutamate metabolism in unclassified Clostridiales 5 (metagenomic species pangenome msp_0384)
Subsystem of Gut microbiome atlas model msp_0384, a genome-scale metabolic model of unclassified Clostridiales 5 (metagenomic species pangenome msp_0384). It holds 4 reactions.
The model file names no subsystems; reactions are grouped by the subsystem or pathway that their identifiers have in BiGG, VMH, KEGG or MetaCyc, so a group may be only a fragment of its pathway.

- L-Glutamate <-> D-Glutamate in the cytosol. L-Glutamate racemase (EC 5.1.1.3), no gene assigned.
- ATP + D-Glutamate + UDP-N-acetylmuramoyl-L-alanine -> ADP + Phosphate + H+ + UDP-N-acetylmuramoyl-L-alanyl-D-glutamate in the cytosol. UDP-N-acetylmuramoyl-L-alanine:D-glutamate ligase(ADP-forming) (EC 6.3.2.9), no gene assigned.
- H2O + D-Glutamine -> NH3 + D-Glutamate in the cytosol. D-Glutamine amidohydrolase (EC 3.5.1.2, 3.5.1.35, 3.5.1.38), no gene assigned.
- ATP + L-Alanine + UDP-MurNAc -> ADP + Phosphate + H+ + UDP-N-acetylmuramoyl-L-alanine in the cytosol. UDP-N-acetylmuramate:L-alanine ligase (ADP-forming) (EC 6.3.2.8), no gene assigned.